Arginine and proline metabolism - Kitasatospora hibisci
KEGG pathway knb00330
Organism: Kitasatospora hibisci (Prokaryotes > Bacteria > Actinomycetota > Kitasatospora)
Projected from a reference pathway through KEGG orthologs, so not all of it need apply to this organism.
Only part of this genome's gene assignments is listed here.
Class: Metabolism > Amino acid metabolism

Proline biosynthesis, glutamate => proline (module M00015, complete in this genome):
Step 1: L-Glutamate => L-Glutamyl 5-phosphate. ATP + L-Glutamate <=> ADP + L-Glutamyl 5-phosphate (R00239, EC 2.7.2.11). Catalysed by glutamate 5-kinase: proB (ACF9IK_24350).
Step 2: L-Glutamyl 5-phosphate => L-Glutamate 5-semialdehyde. Reaction R03313.
Step 3: L-Glutamate 5-semialdehyde <=> (S)-1-Pyrroline-5-carboxylate. L-Glutamate 5-semialdehyde <=> (S)-1-Pyrroline-5-carboxylate + H2O (R03314). Non-enzymatic.
Step 4: (S)-1-Pyrroline-5-carboxylate <=> L-Proline. L-Proline + NADP+ <=> (S)-1-Pyrroline-5-carboxylate + NADPH + H+ (R01251, EC 1.5.1.2). Catalysed by pyrroline-5-carboxylate reductase: proC (ACF9IK_20680).

Further reactions:
  N4-Acetylaminobutanal => 4-Acetamidobutanoate. N4-Acetylaminobutanal + NAD+ + H2O <=> 4-Acetamidobutanoate + NADH + H+ (R05050, EC 1.2.1.3). Catalysed by aldehyde dehydrogenase (NAD+): ACF9IK_26520.
  (S)-1-Pyrroline-5-carboxylate <=> L-Proline. L-Proline + NAD+ <=> (S)-1-Pyrroline-5-carboxylate + NADH + H+ (R01248, EC 1.5.1.2). Catalysed by pyrroline-5-carboxylate reductase: proC.
  L-Glutamate 5-semialdehyde => L-Glutamate. L-Glutamate 5-semialdehyde + NADP+ + H2O <=> L-Glutamate + NADPH + H+ (R13148, EC 1.2.1.88). Catalysed by 1-pyrroline-5-carboxylate dehydrogenase: pruA (ACF9IK_10390), pruA (ACF9IK_22775).
  L-Arginine => L-Ornithine. L-Arginine + 2 H2O <=> L-Ornithine + CO2 + 2 Ammonia (R13308, EC 3.5.3.27). Catalysed by arginine dihydrolase: ddaH (ACF9IK_03950), ddaH (ACF9IK_31010), ddaH (ACF9IK_36195).
  4-Guanidinobutanamide => 4-Guanidinobutanoate. 4-Guanidinobutanamide + H2O <=> 4-Guanidinobutanoate + Ammonia (R03180, EC 3.5.1.4). Catalysed by amidase: ACF9IK_03060, ACF9IK_35720.
  Agmatine => N-Carbamoylputrescine. Agmatine + H2O <=> N-Carbamoylputrescine + Ammonia (R01416, EC 3.5.3.12). Catalysed by agmatine deiminase: ACF9IK_04855.
  4-Aminobutyraldehyde => 4-Aminobutanoate. 4-Aminobutyraldehyde + NADP+ + H2O <=> 4-Aminobutanoate + NADPH + H+ (R01986, EC 1.2.1.3). Catalysed by aldehyde dehydrogenase (NAD+): ACF9IK_26520.
  4-Aminobutyraldehyde => 4-Aminobutanoate. 4-Aminobutyraldehyde + NAD+ + H2O <=> 4-Aminobutanoate + NADH + H+ (R02549, EC 1.2.1.3). Catalysed by aldehyde dehydrogenase (NAD+): ACF9IK_26520.
  L-Glutamate 5-semialdehyde => L-Glutamate. L-Glutamate 5-semialdehyde + NAD+ + H2O <=> L-Glutamate + NADH + H+ (R00245, EC 1.2.1.88). Catalysed by 1-pyrroline-5-carboxylate dehydrogenase: pruA.
  (S)-1-Pyrroline-5-carboxylate => L-Glutamate. (S)-1-Pyrroline-5-carboxylate + NAD+ + 2 H2O <=> L-Glutamate + NADH + H+ (R00707, EC 1.2.1.88). Catalysed by 1-pyrroline-5-carboxylate dehydrogenase: pruA.
  L-1-Pyrroline-3-hydroxy-5-carboxylate => Hydroxyproline. Hydroxyproline + NAD+ <=> L-1-Pyrroline-3-hydroxy-5-carboxylate + NADH + H+ (R03291, EC 1.5.1.2). Catalysed by pyrroline-5-carboxylate reductase: proC.
  L-1-Pyrroline-3-hydroxy-5-carboxylate => Hydroxyproline. Hydroxyproline + NADP+ <=> L-1-Pyrroline-3-hydroxy-5-carboxylate + NADPH + H+ (R03293, EC 1.5.1.2). Catalysed by pyrroline-5-carboxylate reductase: proC.
  L-4-Hydroxyglutamate semialdehyde => L-erythro-4-Hydroxyglutamate. L-erythro-4-Hydroxyglutamate + NADH + H+ <=> L-4-Hydroxyglutamate semialdehyde + NAD+ + H2O (R05051, EC 1.2.1.88). Catalysed by 1-pyrroline-5-carboxylate dehydrogenase: pruA.
  L-erythro-4-Hydroxyglutamate => (4R)-4-Hydroxy-2-oxoglutarate. L-erythro-4-Hydroxyglutamate + 2-Oxoglutarate <=> (4R)-4-Hydroxy-2-oxoglutarate + L-Glutamate (R05052, EC 2.6.1.1). Catalysed by aspartate aminotransferase: ACF9IK_01530, ACF9IK_21310.
  L-1-Pyrroline-3-hydroxy-5-carboxylate => L-erythro-4-Hydroxyglutamate. L-1-Pyrroline-3-hydroxy-5-carboxylate + NAD+ + 2 H2O <=> L-erythro-4-Hydroxyglutamate + NADH + H+ (R04444, EC 1.2.1.88). Catalysed by 1-pyrroline-5-carboxylate dehydrogenase: pruA.
  L-1-Pyrroline-3-hydroxy-5-carboxylate => L-erythro-4-Hydroxyglutamate. L-1-Pyrroline-3-hydroxy-5-carboxylate + NADP+ + 2 H2O <=> L-erythro-4-Hydroxyglutamate + NADPH + H+ (R04445, EC 1.2.1.88). Catalysed by 1-pyrroline-5-carboxylate dehydrogenase: pruA.

Modules complete in this genome:
  Polyamine biosynthesis, arginine => ornithine => putrescine (M00134)
  Proline biosynthesis, glutamate => proline (M00015)
  Proline metabolism (M00972)
